A KEGG organism pathway
Organism: Rhizobium brockwellii (Prokaryotes > Bacteria > Alphaproteobacteria > Rhizobium)
Derived from the reference map by orthology, which does not show that the pathway is active here.

Genes:
* mfd (RLCC275e_09820): transcription-repair coupling factor [K03723; EC 5.6.2.4]
* uvrA (RLCC275e_09880): excinuclease ABC subunit UvrA [K03701]
* uvrB (RLCC275e_12710): excinuclease ABC subunit UvrB [K03702]
* uvrC (RLCC275e_06215): excinuclease ABC subunit UvrC [K03703]
* RLCC275e_01145: ATP-dependent helicase [K03657; EC 5.6.2.4]
* RLCC275e_14255: UvrD-helicase domain-containing protein [K03657; EC 5.6.2.4]
* polA (RLCC275e_22730): DNA polymerase I [K02335; EC 2.7.7.7]
* ligA (RLCC275e_14340): NAD-dependent DNA ligase LigA [K01972; EC 6.5.1.2]

The pathway described above: Nucleotide excision repair - Rhizobium brockwellii
KEGG pathway rbw03420
Class: Genetic Information Processing > Replication and repair

Nucleotide excision repair (NER) is a mechanism to recognize and repair bulky DNA damage caused by compounds, environmental carcinogens, and exposure to UV-light. In humans hereditary defects in the NER pathway are linked to at least three diseases: xeroderma pigmentosum (XP), Cockayne syndrome (CS), and trichothiodystrophy (TTD). The repair of damaged DNA involves at least 30 polypeptides within two different sub-pathways of NER known as transcription-coupled repair (TCR-NER) and global genome repair (GGR-NER). TCR refers to the expedited repair of lesions located in the actively transcribed strand of genes by RNA polymerase II (RNAP II). In GGR-NER the first step of damage recognition involves XPC-hHR23B complex together with XPE complex (in prokaryotes, uvrAB complex). The following steps of GGR-NER and TCR-NER are similar.
